# Rhizobium phaseoli N931

Carbohydrate-active enzymes of this genome, by CAZy family (locus or protein name [GenBank protein]).
Taxonomy ID: 396
Lineage: cellular organisms; Bacteria; Pseudomonadati; Pseudomonadota; Alphaproteobacteria; Hyphomicrobiales; Rhizobiaceae; Rhizobium/Agrobacterium group; Rhizobium
Glycoside Hydrolases (GH) in 73 proteins; GlycosylTransferases (GT) in 68 proteins; Polysaccharide Lyases (PL) in 3 proteins; Carbohydrate Esterases (CE) in 6 proteins; Carbohydrate-Binding Modules (CBM) in 9 proteins

GH1 (1): AMC84_CH03727 [ANL67315.1]
GH2 (4): AMC84_CH03794 (LacZ) [ANL67380.1]; AMC84_CH02507 [ANL66137.1]; AMC84_CH00520 [ANL64220.1]; AMC84_CH04181 [ANL67751.1]
GH3 (4): AMC84_PB00276 [ANL68439.1]; AMC84_CH01899 (NagZ) [ANL65555.1]; AMC84_PD00722 (Bgls-2) [ANL69680.1]; AMC84_PC00087 (Bgls-1) [ANL68651.1]
GH4 (2): AMC84_PB00102 (Agal-2) [ANL68265.1]; AMC84_PB00097 (Agal-1) [ANL68260.1]
GH5 (1): AMC84_CH00274 [ANL63983.1]
GH8 (1): AMC84_CH01597 [ANL65276.1]
GH10 (1): AMC84_CH03281 [ANL66886.1]
GH13 (5): AMC84_CH03154 [ANL66761.1]; AMC84_PB00008 (TreY) [ANL68172.1]; AMC84_CH02316 (TreS) [ANL65955.1]; AMC84_CH00745 (AglA) [ANL64439.1]; AMC84_PD00493 [ANL69451.1]
GH15 (1): AMC84_PD00691 [ANL69649.1]
GH19 (1): AMC84_CH01357 [ANL65041.1]
GH20 (2): AMC84_PB00331 [ANL68494.1]; AMC84_CH03774 [ANL67362.1]
GH23 (4): AMC84_CH02934 [ANL66550.1]; AMC84_CH01875 [ANL65533.1]; AMC84_CH02929 [ANL66545.1]; AMC84_CH01430 [ANL65113.1]
GH24 (1): AMC84_CH01172 [ANL64862.1]
GH25 (3): AMC84_CH01480 [ANL65161.1]; AMC84_CH02938 [ANL66554.1]; AMC84_CH02300 [ANL65939.1]
GH26 (1): AMC84_CH00077 [ANL63792.1]
GH28 (1): AMC84_PD00514 [ANL69472.1]
GH29 (1): AMC84_PD00524 [ANL69482.1]
GH32 (2): AMC84_PD00036 [ANL68995.1]; AMC84_PA00133 [ANL67964.1]
GH33 (1): neuraminidase [ANL69297.1]
GH38 (1): AMC84_PD00733 [ANL69691.1]
GH42 (1): AMC84_CH02716 [ANL66338.1]
GH43+CBM91 (1): AMC84_CH02503 (XynB) [ANL66133.1]
GH51 (1): AMC84_PB00156 (AbfA) [ANL68319.1]
GH77 (1): AMC84_PD00479 [ANL69437.1]
GH78 (1): AMC84_PA00050 [ANL67881.1]
GH88 (1): AMC84_PD00538 (UgL) [ANL69496.1]
GH91 (1): AMC84_PA00132 [ANL67963.1]
GH94 (1): AMC84_PB00334 [ANL68497.1]
GH102 (1): AMC84_CH00009 [ANL63732.1]
GH103 (4): AMC84_CH02939 [ANL66555.1]; AMC84_CH04235 [ANL67804.1]; AMC84_CH00162 [ANL63875.1]; AMC84_CH03640 [ANL67229.1]
GH105 (1): AMC84_PD00515 [ANL69473.1]
GH127 (1): AMC84_CH03960 [ANL67534.1]
GH141 (1): AMC84_PD00288 [ANL69246.1]
GH144 (1): AMC84_CH04193 [ANL67763.1]
GH154 (2): AMC84_CH00080 [ANL63795.1]; AMC84_PD00542 [ANL69500.1]
GH176 (2): AMC84_CH03250 [ANL66855.1]; AMC84_CH01313 [ANL64999.1]
GHnc (5): AMC84_CH02657 [ANL66281.1]; AMC84_CH00590 [ANL64287.1]; AMC84_CH00723 [ANL64417.1]; AMC84_CH02656 [ANL66280.1]; AMC84_CH03298 [ANL66903.1]
GHnc+GH13 (1): AMC84_PD00494 (GlgE) [ANL69452.1]
GT1 (4): AMC84_PB00037 [ANL68201.1]; AMC84_CH03293 (fragment) [ANL66898.1]; AMC84_CH03294 (fragment) [ANL66899.1]; AMC84_PB00039 [ANL68203.1]
GT2 (21): AMC84_CH03270 [ANL66875.1]; AMC84_CH00792 [ANL64485.1]; AMC84_CH03266 [ANL66871.1]; AMC84_CH00075 [ANL63790.1]; AMC84_CH01595 [ANL65274.1]; AMC84_PD00291 [ANL69249.1]; AMC84_CH03290 [ANL66895.1]; AMC84_PC00329 (NodC) [ANL68891.1]; AMC84_PB00301 [ANL68464.1]; AMC84_CH02816 [ANL66436.1]; AMC84_CH03289 [ANL66894.1]; AMC84_CH00793 [ANL64486.1]; AMC84_CH00315 [ANL64022.1]; AMC84_CH01396 [ANL65080.1]; AMC84_PD01002 [ANL69960.1]; AMC84_CH03291 [ANL66896.1]; AMC84_CH03286 [ANL66891.1]; AMC84_CH01577 [ANL65256.1]; AMC84_CH03268 [ANL66873.1]; AMC84_CH03284 [ANL66889.1]; AMC84_PA00043 [ANL67874.1]
GT2+CEnc (1): AMC84_CH03267 [ANL66872.1]
GT4 (16): AMC84_CH00811 [ANL64504.1]; AMC84_CH04184 [ANL67754.1]; AMC84_PB00054 [ANL68218.1]; AMC84_CH00806 [ANL64499.1]; AMC84_CH03282 [ANL66887.1]; AMC84_PB00038 [ANL68202.1]; AMC84_CH01613 [ANL65291.1]; AMC84_PD00310 [ANL69268.1]; AMC84_CH03164 [ANL66771.1]; AMC84_CH03035 (LpcC) [ANL66648.1]; AMC84_PD00292 [ANL69250.1]; AMC84_CH03285 (WcaL) [ANL66890.1]; AMC84_CH01312 [ANL64998.1]; AMC84_PD00293 [ANL69251.1]; AMC84_CH04182 [ANL67752.1]; AMC84_CH03251 [ANL66856.1]
GT5 (1): AMC84_CH03679 (GlgA) [ANL67267.1]
GT8 (2): AMC84_CH03533 [ANL67125.1]; AMC84_CH03052 [ANL66664.1]
GT19 (1): AMC84_CH02017 (LpxB) [ANL65663.1]
GT20 (1): AMC84_CH00516 (OtsA) [ANL64216.1]
GT26 (2): AMC84_CH00738 [ANL64432.1]; AMC84_PD00287 [ANL69245.1]
GT28 (1): AMC84_CH02916 (MurG) [ANL66533.1]
GT30 (1): AMC84_CH00872 [ANL64564.1]
GT35 (1): AMC84_CH03676 (GlgP) [ANL67264.1]
GT41 (1): AMC84_CH00714 [ANL64408.1]
GT51 (6): AMC84_CH00187 [ANL63899.1]; AMC84_CH04141 (MtgA) [ANL67711.1]; AMC84_CH01340 [ANL65024.1]; AMC84_CH01183 [ANL64871.1]; AMC84_PB00009 [ANL68173.1]; AMC84_CH01705 (MrcA) [ANL65377.1]
GT83 (3): AMC84_CH01397 [ANL65081.1]; AMC84_CH01395 [ANL65079.1]; AMC84_CH01394 [ANL65078.1]
GT84+GH189+GH94 (1): AMC84_CH04126 (NdvB) [ANL67696.1]
GT119 (1): AMC84_CH02917 (FtsW) [ANL66534.1]
GT121 (1): AMC84_PD00369 [ANL69327.1]
GTnc (2): AMC84_CH00900 [ANL64592.1]; AMC84_CH00797 [ANL64490.1]
GTnc+GTnc (1): AMC84_PD01060 [ANL70018.1]
PL3 (1): AMC84_PC00107 [ANL68671.1]
PL33 (1): AMC84_PD00535 [ANL69493.1]
PLnc (1): AMC84_CH01977 [ANL65624.1]
CE4 (3): AMC84_PC00330 (NodB) [ANL68892.1]; AMC84_CH01518 [ANL65199.1]; AMC84_CH03204 [ANL66811.1]
CE9 (1): AMC84_CH04167 (NagA) [ANL67737.1]
CE11 (1): AMC84_CH02908 (LpxC) [ANL66525.1]
CBM48+GH13 (5): AMC84_PD00492 (Glgβ-2) [ANL69450.1]; AMC84_PB00174 (Glgx-2) [ANL68337.1]; AMC84_CH03677 (Glgβ-1) [ANL67265.1]; AMC84_CH03681 (Glgx-1) [ANL67269.1]; AMC84_PD00480 (TreZ) [ANL69438.1]
CBM50 (2): AMC84_CH01466 [ANL65148.1]; AMC84_CH03633 [ANL67222.1]
CBM50+CBM50 (1): AMC84_CH01908 [ANL65564.1]